Organism: Trueperella bialowiezensis. Proteins placed by automatic annotation (unreviewed entries).

Sub-pathway: isopentenyl diphosphate from 1-deoxy-D-xylulose 5-phosphate
Step 1 of 6: 1-deoxy-D-xylulose-5-phosphate reductoisomerase (EC 1.1.1.267). Genes: dxr (NCTC13354_00358, A0A3S4Z4C9)
  2-C-methyl-D-erythritol 4-phosphate + NADP(+) = 1-deoxy-D-xylulose 5-phosphate + NADPH + H(+) [RHEA:13717]
Step 2 of 6: 2-C-methyl-D-erythritol 4-phosphate cytidylyltransferase (EC 2.7.7.60). Genes: ispD (NCTC13354_00836, A0A448PDY5)
  2-C-methyl-D-erythritol 4-phosphate + CTP + H(+) = 4-CDP-2-C-methyl-D-erythritol + diphosphate [RHEA:13429]
Step 3 of 6: 4-(cytidine 5'-diphospho)-2-C-methyl-D-erythritol kinase (EC 2.7.1.148). Genes: ispE (NCTC13354_00732, A0A448PDN7)
  4-CDP-2-C-methyl-D-erythritol + ATP = 4-CDP-2-C-methyl-D-erythritol 2-phosphate + ADP + H(+) [RHEA:18437]
Step 4 of 6: 2-C-methyl-D-erythritol 2,4-cyclodiphosphate synthase (EC 4.6.1.12). Genes: ispF (NCTC13354_00835, A0A448PDW7)
  4-CDP-2-C-methyl-D-erythritol 2-phosphate = 2-C-methyl-D-erythritol 2,4-cyclic diphosphate + CMP [RHEA:23864]
Step 5 of 6: (E)-4-hydroxy-3-methylbut-2-enyl-diphosphate synthase (flavodoxin) (EC 1.17.7.3). Genes: ispG (NCTC13354_00356, A0A3S4VSC1)
  (2E)-4-hydroxy-3-methylbut-2-enyl diphosphate + oxidized [flavodoxin] + H2O + 2 H(+) = 2-C-methyl-D-erythritol 2,4-cyclic diphosphate + reduced [flavodoxin] [RHEA:43604]
Step 6 of 6: 4-hydroxy-3-methylbut-2-enyl diphosphate reductase (EC 1.17.7.4). Genes: ispH (NCTC13354_00685, A0A3S4YXH6)
  dimethylallyl diphosphate + 2 oxidized [2Fe-2S]-[ferredoxin] + H2O = (2E)-4-hydroxy-3-methylbut-2-enyl diphosphate + 2 reduced [2Fe-2S]-[ferredoxin] + 2 H(+) [RHEA:24825]
  isopentenyl diphosphate + 2 oxidized [2Fe-2S]-[ferredoxin] + H2O = (2E)-4-hydroxy-3-methylbut-2-enyl diphosphate + 2 reduced [2Fe-2S]-[ferredoxin] + 2 H(+) [RHEA:24488]

Pathway: isopentenyl diphosphate biosynthesis via DXP pathway (isoprenoid biosynthesis) in Trueperella bialowiezensis.
